L-kynurenine degradation in Micromonospora sagamiensis

Class: Amino-acid degradation. Proteins placed by automatic annotation (unreviewed entries).

Sub-pathway: L-alanine and anthranilate from L-kynurenine
Step 1 of 1: kynureninase (EC 3.7.1.3). Genes: kynU (JD81_02626, A0A562WFS7)
  3-hydroxy-L-kynurenine + H2O = 3-hydroxyanthranilate + L-alanine + H(+) [RHEA:25143]
  L-kynurenine + H2O = anthranilate + L-alanine + H(+) [RHEA:16813]
